D-alanine biosynthesis in Myroides marinus

Class: Amino-acid biosynthesis. Proteins placed by automatic annotation (unreviewed entries).

Sub-pathway: D-alanine from L-alanine
Step 1 of 1: alanine racemase (EC 5.1.1.1). Genes: AV926_05795 (A0A164A6Z9)
  L-alanine = D-alanine [RHEA:20249]
